MapMan bin: Lipid metabolism > fatty acid biosynthesis > mitochondrial fatty acid synthase (mtFAS) system > hydroxyacyl-ACP dehydratase (mtHD)
Species: Brassica oleracea
Database: MapMan bin assignment (PLAZA 5.0)
Identifier: 5.1.5.6
Parent bin: Lipid metabolism > fatty acid biosynthesis > mitochondrial fatty acid synthase (mtFAS) system

Genes assigned to this bin (2):
- BolC3t13754H
- BolC9t58170H
